MapMan bin: Chromatin organisation > nucleosome remodeling > ISWI chromatin remodeling complexes > ISWI-CDM complex > component MSI3
Species: Davidia involucrata
Database: MapMan bin assignment (PLAZA 5.0)
Identifier: 12.4.2.2.2
Parent bin: Chromatin organisation > nucleosome remodeling > ISWI chromatin remodeling complexes > ISWI-CDM complex

Genes assigned to this bin (1):
- Dinv14105
